Lipoprotein biosynthesis (signal peptide cleavage) in Rhizobium mesoamericanum STM3625

Class: Protein modification. Proteins placed by automatic annotation (unreviewed entries).

Other members. Genes: lspA (BN77_1279, K0PJT7)
